Cysteine biosynthesis in Sedimenticola thiotaurini SIP-G1

Genome GCF_001007875.1 (Gammaproteobacteria); 6 of 8 orthologous groups present.

- MET3, Sulfate adenylyltransferase small subunit (COG2046; EC 2.7.7.4): AAY24_RS05350 (WP_046858807.1, 395 aa)
  sulfate + ATP + H(+) = adenosine 5'-phosphosulfate + diphosphate
- CysC, Adenylylsulfate kinase (COG0529; EC 2.7.1.25): AAY24_RS04215 (WP_046858632.1, 208 aa)
  adenosine 5'-phosphosulfate + ATP = 3'-phosphoadenylyl sulfate + ADP + H(+)
- CysH, Phosphoadenylyl sulfate (PAPS) reductase (COG0175; EC 1.8.4.8): AAY24_RS07120 (WP_046859100.1, 247 aa), AAY24_RS17475 (WP_052761312.1, 366 aa)
  [thioredoxin]-disulfide + sulfite + adenosine 3',5'-bisphosphate + 2 H(+) = [thioredoxin]-dithiol + 3'-phosphoadenylyl sulfate
- CysI, Sulfite reductase beta subunit (hemoprotein) (COG0155; EC 1.8.1.2): AAY24_RS07135 (WP_052761116.1, 689 aa)
  hydrogen sulfide + 3 NADP(+) + 3 H2O = sulfite + 3 NADPH + 4 H(+)
- CysE, Serine acetyltransferase (COG1045; EC 2.3.1.30): AAY24_RS08655 (WP_046859345.1, 274 aa), AAY24_RS11375 (WP_046859780.1, 192 aa), AAY24_RS16735 (WP_046860640.1, 263 aa)
  L-serine + acetyl-CoA = O-acetyl-L-serine + CoA
- CysK, Cysteine synthase (COG0031; EC 2.5.1.47): AAY24_RS03945 (WP_046858586.1, 297 aa), AAY24_RS13655 (WP_046860164.1, 303 aa)
  O-acetyl-L-serine + hydrogen sulfide = L-cysteine + acetate
Not found in this genome: CysN (COG2895), CysJ (COG0369)
